Peptide metabolism in Aerococcus christensenii CCUG28831
Subsystem of AGORA2 Aerococcus christensenii CCUG28831, a genome-scale metabolic model of Aerococcus christensenii CCUG28831, version 2.01. It holds 18 reactions and 5 genes.

1. Hydrolysis of L-alanyl-L-aspartate (ALAASP1c), EC 3.4.11.23
   L-alanyl-L-aspartate + H2O <-> L-alanine + L-aspartate  (cytosol)
   Genes: map or AWM71_RS02285 or (AWM71_RS01850 or AWM71_RS00305) or iadA

2. Hydrolysis of L-alanyl-L-glutamine (ALAGLN1c), EC 3.4.11.23
   L-alanyl-L-glutamine + H2O <-> L-alanine + L-glutamine  (cytosol)
   Genes: map or AWM71_RS02285 or (AWM71_RS01850 or AWM71_RS00305) or iadA

3. Hydrolysis of L-alanyl-L-glutamate (ALAGLU1c), EC 3.4.11.23
   L-alanyl-L-glutamate + H2O <-> L-alanine + L-glutamate  (cytosol)
   Genes: map or AWM71_RS02285 or (AWM71_RS01850 or AWM71_RS00305) or iadA

4. Hydrolysis of L-alanylglycine (ALAGLY1c), EC 3.4.11.23
   L-alanylglycine + H2O <-> L-alanine + Glycine  (cytosol)
   Genes: map or AWM71_RS02285 or (AWM71_RS00305 or AWM71_RS01850) or iadA

5. Hydrolysis of L-alanyl-L-histidine (ALAHIS1c), EC 3.4.11.23
   L-alanyl-L-histidine + H2O <-> L-alanine + L-histidine  (cytosol)
   Genes: map or AWM71_RS02285 or (AWM71_RS01850 or AWM71_RS00305) or iadA

6. Hydrolysis of L-alanyl-L-leucine (ALALEU1c), EC 3.4.11.23
   L-alanyl-L-leucine + H2O <-> L-alanine + L-leucine  (cytosol)
   Genes: map or AWM71_RS02285 or (AWM71_RS01850 or AWM71_RS00305) or iadA

7. Hydrolysis of L-alanyl-L-threonine (ALATHR1c), EC 3.4.11.23
   L-alanyl-L-threonine + H2O <-> L-alanine + L-threonine  (cytosol)
   Genes: map or AWM71_RS02285 or (AWM71_RS00305 or AWM71_RS01850) or iadA

8. Hydrolysis of L-methionyl-L-alanine (METALA1c), EC 3.4.11.23
   H2O + L-methionyl-L-alanine <-> L-alanine + L-methionine  (cytosol)
   Genes: map or AWM71_RS02285 or (AWM71_RS01850 or AWM71_RS00305) or iadA

9. Hydrolysis of Glycyl-L-methionine (GLYMET1c), EC 3.4.11.23
   Glycyl-L-methionine + H2O <-> Glycine + L-methionine  (cytosol)
   Genes: map or AWM71_RS02285 or (AWM71_RS01850 or AWM71_RS00305) or iadA

10. Hydrolysis of Glycyl-L-asparagine (GLYASN1c), EC 3.4.11.23
   Glycyl-L-asparagine + H2O <-> L-asparagine + Glycine  (cytosol)
   Genes: map or AWM71_RS02285 or (AWM71_RS01850 or AWM71_RS00305) or iadA

11. Hydrolysis of Glycyl-L-aspartate (GLYASP1c), EC 3.4.11.23
   Glycyl-L-aspartate + H2O <-> L-aspartate + Glycine  (cytosol)
   Genes: map or AWM71_RS02285 or (AWM71_RS00305 or AWM71_RS01850) or iadA

12. Hydrolysis of Glycyl-L-glutamine (GLYGLN1c), EC 3.4.11.23
   Glycyl-L-glutamine + H2O <-> L-glutamine + Glycine  (cytosol)
   Genes: map or AWM71_RS02285 or (AWM71_RS01850 or AWM71_RS00305) or iadA

13. Hydrolysis of Glycyl-L-glutamate (GLYGLU1c), EC 3.4.11.23
   Glycyl-L-glutamate + H2O <-> L-glutamate + Glycine  (cytosol)
   Genes: map or AWM71_RS02285 or (AWM71_RS01850 or AWM71_RS00305) or iadA

14. Hydrolysis of Glycylleucine (GLYLEUHYDROc), EC 3.4.11.2
   Glycylleucine + H2O <-> Glycine + L-leucine  (cytosol)
   Genes: map or AWM71_RS02285 or (AWM71_RS01850 or AWM71_RS00305) or iadA

15. Hydrolysis of Glycylphenylalanine (GLYPHEHYc), EC 3.4.11.2
   Glycylphenylalanine + H2O <-> Glycine + L-phenylalanine  (cytosol)
   Genes: map or AWM71_RS02285 or (AWM71_RS01850 or AWM71_RS00305) or iadA

16. Hydrolysis of Prolylglycine (GLYPROPRO1c), EC 3.4.13.18
   Glycylproline + H2O <-> Glycine + L-proline  (cytosol)
   Genes: map or AWM71_RS02285 or (AWM71_RS00305 or AWM71_RS01850) or iadA

17. Hydrolysis of Glycyl-L-tyrosine (GLYTYR1c), EC 3.4.11.23
   Glycyl-L-tyrosine + H2O <-> Glycine + L-tyrosine  (cytosol)
   Genes: map or AWM71_RS02285 or (AWM71_RS00305 or AWM71_RS01850) or iadA

18. Gly-Cys aminopeptidase (AMPTASEGC)
   Gly-Cys + H2O -> L-cysteine + Glycine  (cytosol)
   Genes: map or AWM71_RS02285 or (AWM71_RS01850 or AWM71_RS00305) or iadA

Genes: map, AWM71_RS02285, AWM71_RS01850, AWM71_RS00305, iadA